# RNA biosynthesis > RNA polymerase II-dependent transcription > transcription co-activation > MEDIATOR complex > tail module > component MED5/MED24/MED33

Organism: Solanum lycopersicum
Source: MapMan bin assignment (MapMan store resource 539)

Genes assigned to this bin (3):
- LOC101249759 (mediator of RNA polymerase II transcription subunit 33A-like)
- LOC101260265 (mediator of RNA polymerase II transcription subunit 33A)
- LOC101268578 (mediator of RNA polymerase II transcription subunit 33A-like)

Identifier: 15.3.4.4.3.3
Parent bin: RNA biosynthesis > RNA polymerase II-dependent transcription > transcription co-activation > MEDIATOR complex > tail module
